Organism: Thermus thermophilus HB27. Proteins placed by automatic annotation (unreviewed entries).

Sub-pathway: L-tryptophan from chorismate
Step 1 of 5: anthranilate synthase (EC 4.1.3.27). Genes: trpE (TT_C1493, Q72HJ4)
  chorismate + L-glutamine = anthranilate + pyruvate + L-glutamate + H(+) [RHEA:21732]
Step 3 of 5: phosphoribosylanthranilate isomerase (EC 5.3.1.24). Genes: trpF (TT_C1929, Q72GB9)
  N-(5-phospho-beta-D-ribosyl)anthranilate = 1-(2-carboxyphenylamino)-1-deoxy-D-ribulose 5-phosphate [RHEA:21540]
Step 4 of 5: indole-3-glycerol-phosphate synthase (EC 4.1.1.48). Genes: TT_C0800 (Q72JH2)
  1-(2-carboxyphenylamino)-1-deoxy-D-ribulose 5-phosphate + H(+) = (1S,2R)-1-C-(indol-3-yl)glycerol 3-phosphate + CO2 + H2O [RHEA:23476]

Pathway: L-tryptophan biosynthesis (amino-acid biosynthesis) in Thermus thermophilus HB27.
